Clusters of the STRING functional association network
Organism: Fusarium kuroshium

Mixed, incl. Activator, and Regulation of alternative mRNA splicing, via spliceosome: CDV36_015962 (Uncharacterized protein); CDV36_015680 (E3 ubiquitin-protein ligase); CDV36_015084 (Uncharacterized protein); CDV36_014679 (Uncharacterized protein); CDV36_014593 (Uncharacterized protein); MED19 (Mediator of RNA polymerase II transcription subunit 19); CDV36_013133 (Uncharacterized protein); CDV36_012532 (Uncharacterized protein); CDV36_012251 (Atx10homo_assoc domain-containing protein); CDV36_011700 (CDT1_C domain-containing protein); CDV36_011343 (Zn(2)-C6 fungal-type domain-containing protein); CDV36_010145 (Uncharacterized protein); CDV36_009854 (Uncharacterized protein); CDV36_009066 (Methyltransf_11 domain-containing protein); CDV36_008863 (Uncharacterized protein); MED9 (Mediator of RNA polymerase II transcription subunit 9); CDV36_007865 (Uncharacterized protein); CDV36_007102 (Mediator of RNA polymerase II transcription subunit 1); CDV36_006067 (Uncharacterized protein); CDV36_005844 (Zn(2)-C6 fungal-type domain-containing protein); CDV36_004827 (Uncharacterized protein); CDV36_004525 (Uncharacterized protein); MED11 (Mediator of RNA polymerase II transcription subunit 11); MED4 (Mediator of RNA polymerase II transcription subunit 4)
Mostly uncharacterized, incl. Regulation of alternative mRNA splicing, via spliceosome, and Protein of unknown function (DUF3716): CDV36_015962 (Uncharacterized protein); CDV36_015680 (E3 ubiquitin-protein ligase); CDV36_015084 (Uncharacterized protein); CDV36_014679 (Uncharacterized protein); CDV36_014593 (Uncharacterized protein); CDV36_013133 (Uncharacterized protein); CDV36_012532 (Uncharacterized protein); CDV36_012251 (Atx10homo_assoc domain-containing protein); CDV36_011700 (CDT1_C domain-containing protein); CDV36_011343 (Zn(2)-C6 fungal-type domain-containing protein); CDV36_010145 (Uncharacterized protein); CDV36_009854 (Uncharacterized protein); CDV36_009066 (Methyltransf_11 domain-containing protein); CDV36_008863 (Uncharacterized protein); CDV36_007865 (Uncharacterized protein); CDV36_006067 (Uncharacterized protein); CDV36_005844 (Zn(2)-C6 fungal-type domain-containing protein); CDV36_004827 (Uncharacterized protein); CDV36_004525 (Uncharacterized protein)
Mostly uncharacterized, incl. Regulation of alternative mRNA splicing, via spliceosome, and Protein of unknown function (DUF3716): CDV36_015962 (Uncharacterized protein); CDV36_014679 (Uncharacterized protein); CDV36_014593 (Uncharacterized protein); CDV36_012532 (Uncharacterized protein); CDV36_012251 (Atx10homo_assoc domain-containing protein); CDV36_011343 (Zn(2)-C6 fungal-type domain-containing protein); CDV36_010145 (Uncharacterized protein); CDV36_009854 (Uncharacterized protein); CDV36_009066 (Methyltransf_11 domain-containing protein); CDV36_008863 (Uncharacterized protein); CDV36_007865 (Uncharacterized protein); CDV36_006067 (Uncharacterized protein); CDV36_004827 (Uncharacterized protein); CDV36_004525 (Uncharacterized protein)
Mixed, incl. Regulation of alternative mRNA splicing, via spliceosome, and NRAGE signals death through JNK: CDV36_014679 (Uncharacterized protein); CDV36_010145 (Uncharacterized protein); CDV36_009854 (Uncharacterized protein); CDV36_006067 (Uncharacterized protein); CDV36_004525 (Uncharacterized protein)
Mixed, incl. Transcription factor Grauzone, and NADH dehydrogenase (quinone) activity: CDV36_014593 (Uncharacterized protein); CDV36_012532 (Uncharacterized protein); CDV36_012251 (Atx10homo_assoc domain-containing protein); CDV36_007865 (Uncharacterized protein); CDV36_004827 (Uncharacterized protein)
Activator: MED19 (Mediator of RNA polymerase II transcription subunit 19); MED9 (Mediator of RNA polymerase II transcription subunit 9); CDV36_007102 (Mediator of RNA polymerase II transcription subunit 1); MED11 (Mediator of RNA polymerase II transcription subunit 11); MED4 (Mediator of RNA polymerase II transcription subunit 4)
NACHT domain, and ANK repeat: CDV36_016604 (ANK_REP_REGION domain-containing protein); CDV36_004852 (ANK_REP_REGION domain-containing protein); CDV36_003009 (ANK_REP_REGION domain-containing protein); CDV36_000922 (ANK_REP_REGION domain-containing protein); CDV36_000584 (ANK_REP_REGION domain-containing protein)
Mostly uncharacterized, incl. Ran binding domain, and NDT80 DNA-binding domain: CDV36_015200 (Uncharacterized protein); CDV36_015199 (Uncharacterized protein); CDV36_014335 (Uncharacterized protein); CDV36_013940 (Uncharacterized protein); CDV36_013856 (Zn(2)-C6 fungal-type domain-containing protein); CDV36_013702 (Uncharacterized protein); CDV36_013792 (Uncharacterized protein); CDV36_012924 (Uncharacterized protein); CDV36_012562 (Uncharacterized protein); CDV36_011813 (Uncharacterized protein); CDV36_011647 (Uncharacterized protein); CDV36_009766 (BTB domain-containing protein); CDV36_009902 (Uncharacterized protein); CDV36_009565 (Uncharacterized protein); CDV36_008560 (Uncharacterized protein); CDV36_008263 (NDT80 domain-containing protein); CDV36_007337 (Uncharacterized protein); CDV36_006308 (RanBD1 domain-containing protein); CDV36_005777 (Uncharacterized protein); CDV36_005180 (Uncharacterized protein); CDV36_005016 (Uncharacterized protein); CDV36_002465 (Fungal_trans domain-containing protein); CDV36_001492 (zf-C2H2_3 domain-containing protein); CDV36_001325 (Protein kinase domain-containing protein); CDV36_000777 (Uncharacterized protein); CDV36_000807 (Zn(2)-C6 fungal-type domain-containing protein)
Mostly uncharacterized, incl. NDT80 DNA-binding domain, and Multivesicular body membrane: CDV36_015200 (Uncharacterized protein); CDV36_015199 (Uncharacterized protein); CDV36_013702 (Uncharacterized protein); CDV36_013792 (Uncharacterized protein); CDV36_012924 (Uncharacterized protein); CDV36_011813 (Uncharacterized protein); CDV36_011647 (Uncharacterized protein); CDV36_009766 (BTB domain-containing protein); CDV36_009902 (Uncharacterized protein); CDV36_009565 (Uncharacterized protein); CDV36_008560 (Uncharacterized protein); CDV36_008263 (NDT80 domain-containing protein); CDV36_007337 (Uncharacterized protein); CDV36_005777 (Uncharacterized protein); CDV36_001492 (zf-C2H2_3 domain-containing protein); CDV36_001325 (Protein kinase domain-containing protein); CDV36_000807 (Zn(2)-C6 fungal-type domain-containing protein)
Mostly uncharacterized, incl. Src homology 3 domains, and BTB/POZ domain: CDV36_015200 (Uncharacterized protein); CDV36_015199 (Uncharacterized protein); CDV36_013702 (Uncharacterized protein); CDV36_012924 (Uncharacterized protein); CDV36_011647 (Uncharacterized protein); CDV36_009766 (BTB domain-containing protein); CDV36_009902 (Uncharacterized protein); CDV36_007337 (Uncharacterized protein); CDV36_005777 (Uncharacterized protein); CDV36_001492 (zf-C2H2_3 domain-containing protein); CDV36_001325 (Protein kinase domain-containing protein); CDV36_000807 (Zn(2)-C6 fungal-type domain-containing protein)
Mostly uncharacterized, incl. BTB/POZ domain: CDV36_015200 (Uncharacterized protein); CDV36_015199 (Uncharacterized protein); CDV36_012924 (Uncharacterized protein); CDV36_009766 (BTB domain-containing protein); CDV36_009902 (Uncharacterized protein); CDV36_000807 (Zn(2)-C6 fungal-type domain-containing protein)
Mostly uncharacterized, incl. Passive transport by Aquaporins: CDV36_014335 (Uncharacterized protein); CDV36_013940 (Uncharacterized protein); CDV36_013856 (Zn(2)-C6 fungal-type domain-containing protein); CDV36_012562 (Uncharacterized protein); CDV36_005180 (Uncharacterized protein); CDV36_005016 (Uncharacterized protein); CDV36_000777 (Uncharacterized protein)
Mixed, incl. Marvel domain, and Nitrogen metabolism: CDV36_015842 (MARVEL domain-containing protein); CDV36_006409 (Uncharacterized protein); CDV36_006150 (Uncharacterized protein); CDV36_004086 (Zn(2)-C6 fungal-type domain-containing protein); CDV36_001038 (Uncharacterized protein); CDV36_000518 (DUF4048 domain-containing protein)
Mostly uncharacterized, incl. Negative regulation of TORC1 signaling, and Negative regulation of ubiquitin-dependent protein catabolic process: CDV36_015979 (Uncharacterized protein); CDV36_015639 (Uncharacterized protein); CDV36_014368 (Uncharacterized protein); CDV36_012948 (Uncharacterized protein); CDV36_012191 (Uncharacterized protein); CDV36_008614 (Uncharacterized protein); CDV36_008189 (Uncharacterized protein); CDV36_005778 (FNIP_N domain-containing protein); CDV36_005412 (Uncharacterized protein); CDV36_005398 (Uncharacterized protein); CDV36_003214 (Uncharacterized protein); CDV36_002422 (N-acetyltransferase domain-containing protein)
Mixed, incl. Negative regulation of TORC1 signaling, and Cyclin-like superfamily: CDV36_015979 (Uncharacterized protein); CDV36_012948 (Uncharacterized protein); CDV36_012191 (Uncharacterized protein); CDV36_005778 (FNIP_N domain-containing protein); CDV36_005398 (Uncharacterized protein)
Mixed, incl. Negative regulation of ubiquitin-dependent protein catabolic process, and GNAT domain: CDV36_014368 (Uncharacterized protein); CDV36_008614 (Uncharacterized protein); CDV36_005412 (Uncharacterized protein); CDV36_003214 (Uncharacterized protein); CDV36_002422 (N-acetyltransferase domain-containing protein)
Mostly uncharacterized, incl. Endoplasmic reticulum tubular network organization, and Degradation of aromatic compounds: CDV36_015367 (Phosphatidylglycerol/phosphatidylinositol transfer protein); CDV36_015001 (GIY-YIG domain-containing protein); CDV36_014442 (Zinc_ribbon_10 domain-containing protein); CDV36_013973 (Uncharacterized protein); CDV36_013769 (NAD(P)-bd_dom domain-containing protein); CDV36_013506 (Uncharacterized protein); CDV36_011812 (ATP-dependent (S)-NAD(P)H-hydrate dehydratase); CDV36_011750 (Uncharacterized protein); CDV36_011786 (Uncharacterized protein); CDV36_011649 (AMMECR1 domain-containing protein); CDV36_009876 (Protein YOP1); CDV36_009571 (SBDS domain-containing protein); CDV36_009549 (Uncharacterized protein); CDV36_009103 (Uncharacterized protein); CDV36_008459 (Uncharacterized protein); CDV36_008462 (Uncharacterized protein); CDV36_007985 (Reticulon-like protein); CDV36_007383 (Uncharacterized protein); CDV36_007201 (Nucleoporin POM33); CDV36_006818 (RRM domain-containing protein); CDV36_006221 (Uncharacterized protein); CDV36_005059 (GST C-terminal domain-containing protein); CDV36_004392 (GST C-terminal domain-containing protein); CDV36_002973 (Inhibitor I9 domain-containing protein); CDV36_001879 (MFS domain-containing protein); CDV36_001789 (Uncharacterized protein); CDV36_001497 (MFS domain-containing protein); CDV36_001669 (NAD(P)-bd_dom domain-containing protein); CDV36_000747 (MFS domain-containing protein); CDV36_000762 (Uncharacterized protein); SEY1 (Protein SEY1)
Mostly uncharacterized, incl. Degradation of aromatic compounds, and Glutathione S-transferase Omega/GSH: CDV36_015001 (GIY-YIG domain-containing protein); CDV36_013973 (Uncharacterized protein); CDV36_013769 (NAD(P)-bd_dom domain-containing protein); CDV36_013506 (Uncharacterized protein); CDV36_011812 (ATP-dependent (S)-NAD(P)H-hydrate dehydratase); CDV36_011750 (Uncharacterized protein); CDV36_011786 (Uncharacterized protein); CDV36_011649 (AMMECR1 domain-containing protein); CDV36_009571 (SBDS domain-containing protein); CDV36_009549 (Uncharacterized protein); CDV36_009103 (Uncharacterized protein); CDV36_008459 (Uncharacterized protein); CDV36_008462 (Uncharacterized protein); CDV36_007985 (Reticulon-like protein); CDV36_007383 (Uncharacterized protein); CDV36_006818 (RRM domain-containing protein); CDV36_006221 (Uncharacterized protein); CDV36_005059 (GST C-terminal domain-containing protein); CDV36_004392 (GST C-terminal domain-containing protein); CDV36_002973 (Inhibitor I9 domain-containing protein); CDV36_001879 (MFS domain-containing protein); CDV36_001789 (Uncharacterized protein); CDV36_001497 (MFS domain-containing protein); CDV36_001669 (NAD(P)-bd_dom domain-containing protein); CDV36_000747 (MFS domain-containing protein)
Mixed, incl. Degradation of aromatic compounds, and Protein of unknown function DUF3659: CDV36_013769 (NAD(P)-bd_dom domain-containing protein); CDV36_013506 (Uncharacterized protein); CDV36_011812 (ATP-dependent (S)-NAD(P)H-hydrate dehydratase); CDV36_011750 (Uncharacterized protein); CDV36_011649 (AMMECR1 domain-containing protein); CDV36_009571 (SBDS domain-containing protein); CDV36_009549 (Uncharacterized protein); CDV36_008459 (Uncharacterized protein); CDV36_008462 (Uncharacterized protein); CDV36_007985 (Reticulon-like protein); CDV36_001669 (NAD(P)-bd_dom domain-containing protein)
Mixed, incl. Protein of unknown function DUF3659, and Ribosome maturation protein SDO1/SBDS, N-terminal: CDV36_013506 (Uncharacterized protein); CDV36_011812 (ATP-dependent (S)-NAD(P)H-hydrate dehydratase); CDV36_011750 (Uncharacterized protein); CDV36_009571 (SBDS domain-containing protein); CDV36_007985 (Reticulon-like protein)
Mixed, incl. Glutathione S-transferase Omega/GSH, and Glutathione binding: CDV36_013973 (Uncharacterized protein); CDV36_011786 (Uncharacterized protein); CDV36_009103 (Uncharacterized protein); CDV36_006818 (RRM domain-containing protein); CDV36_006221 (Uncharacterized protein); CDV36_005059 (GST C-terminal domain-containing protein); CDV36_004392 (GST C-terminal domain-containing protein); CDV36_002973 (Inhibitor I9 domain-containing protein); CDV36_001789 (Uncharacterized protein); CDV36_001497 (MFS domain-containing protein); CDV36_000747 (MFS domain-containing protein)
Mixed, incl. D-ribulokinase activity, and Protein of unknown function DUF1774, fungi: CDV36_013973 (Uncharacterized protein); CDV36_009103 (Uncharacterized protein); CDV36_006818 (RRM domain-containing protein); CDV36_006221 (Uncharacterized protein); CDV36_004392 (GST C-terminal domain-containing protein); CDV36_002973 (Inhibitor I9 domain-containing protein)
Mixed, incl. Endoplasmic reticulum tubular network organization, and RNA recognition motif. (a.k.a. RRM, RBD, or RNP domain): CDV36_015367 (Phosphatidylglycerol/phosphatidylinositol transfer protein); CDV36_014442 (Zinc_ribbon_10 domain-containing protein); CDV36_009876 (Protein YOP1); CDV36_007201 (Nucleoporin POM33); CDV36_000762 (Uncharacterized protein); SEY1 (Protein SEY1)
Mixed, incl. Tag1, and Sterile alpha motif.: CDV36_015264 (Uncharacterized protein); CDV36_013028 (Uncharacterized protein); CDV36_011403 (Zinc finger transcription factor ace1); CDV36_010154 (Uncharacterized protein); CDV36_007720 (Uncharacterized protein)
Mostly uncharacterized, incl. Alpha-galactosidase activity, and Basic region leucin zipper: CDV36_014591 (Uncharacterized protein); CDV36_012724 (Uncharacterized protein); CDV36_011354 (Uncharacterized protein); CDV36_008075 (Uncharacterized protein); CDV36_006394 (Uncharacterized protein); CDV36_006288 (Uncharacterized protein); CDV36_005165 (BZIP domain-containing protein); CDV36_004671 (Uncharacterized protein); CDV36_002818 (ANK_REP_REGION domain-containing protein); CDV36_002337 (Uncharacterized protein); CDV36_001245 (Zn(2)-C6 fungal-type domain-containing protein)
Mixed, incl. CorA, transmembrane region, and Inflammasomes: CDV36_012724 (Uncharacterized protein); CDV36_006394 (Uncharacterized protein); CDV36_006288 (Uncharacterized protein); CDV36_002818 (ANK_REP_REGION domain-containing protein); CDV36_001245 (Zn(2)-C6 fungal-type domain-containing protein)
Mixed, incl. Clr5 domain, and Nucleoside phosphorylase superfamily: CDV36_016175 (ANK_REP_REGION domain-containing protein); CDV36_013385 (ANK_REP_REGION domain-containing protein); CDV36_005910 (Uncharacterized protein); CDV36_004711 (ANK_REP_REGION domain-containing protein); CDV36_003647 (Uncharacterized protein)
AMP-binding enzyme, and Cytochrome P450: CDV36_016523 (AMP-binding domain-containing protein); CDV36_016565 (Carrier domain-containing protein); CDV36_016509 (Uncharacterized protein); CDV36_016549 (Condensation domain-containing protein); CDV36_016469 (Uncharacterized protein); CDV36_016446 (Carrier domain-containing protein); CDV36_016413 (Carrier domain-containing protein); CDV36_016082 (Uncharacterized protein); CDV36_016003 (Uncharacterized protein); CDV36_015946 (AMP-binding domain-containing protein); CDV36_015951 (Uncharacterized protein); CDV36_015713 (AMP-binding domain-containing protein); CDV36_015565 (Uncharacterized protein); CDV36_015345 (Carrier domain-containing protein); CDV36_015300 (Uncharacterized protein); CDV36_014708 (CMD domain-containing protein); CDV36_014187 (Carrier domain-containing protein); CDV36_013623 (Uncharacterized protein); CDV36_013107 (Zn(2)-C6 fungal-type domain-containing protein); CDV36_013085 (Uncharacterized protein); CDV36_012952 (Uncharacterized protein); CDV36_012479 (Uncharacterized protein); CDV36_011879 (Uncharacterized protein); CDV36_011654 (Uncharacterized protein); CDV36_010988 (Uncharacterized protein); CDV36_010536 (Uncharacterized protein); CDV36_007843 (Uncharacterized protein); CDV36_007751 (Carrier domain-containing protein); CDV36_007039 (Uncharacterized protein); CDV36_006612 (Uncharacterized protein); CDV36_005693 (Uncharacterized protein); CDV36_005424 (Carrier domain-containing protein); CDV36_005112 (Uncharacterized protein); CDV36_004779 (Enniatin synthase); CDV36_004670 (Uncharacterized protein); CDV36_004775 (Uncharacterized protein); CDV36_004245 (Carrier domain-containing protein); CDV36_003800 (Uncharacterized protein); CDV36_003540 (Uncharacterized protein); CDV36_003779 (Uncharacterized protein); CDV36_003324 (Uncharacterized protein); CDV36_002994 (Uncharacterized protein); CDV36_002921 (Uncharacterized protein); CDV36_002786 (Uncharacterized protein); CDV36_002849 (Uncharacterized protein); CDV36_002468 (Uncharacterized protein); CDV36_001980 (AMP-binding domain-containing protein); CDV36_002199 (Uncharacterized protein); CDV36_000855 (Uncharacterized protein); CDV36_001153 (Uncharacterized protein); CDV36_001147 (Uncharacterized protein); CDV36_000253 (AMP-binding domain-containing protein); CDV36_000097 (CMD domain-containing protein)
Indole alkaloid metabolic process, and Cytochrome P450, E-class, group I: CDV36_016523 (AMP-binding domain-containing protein); CDV36_016565 (Carrier domain-containing protein); CDV36_016509 (Uncharacterized protein); CDV36_016549 (Condensation domain-containing protein); CDV36_016469 (Uncharacterized protein); CDV36_016446 (Carrier domain-containing protein); CDV36_016413 (Carrier domain-containing protein); CDV36_016082 (Uncharacterized protein); CDV36_015946 (AMP-binding domain-containing protein); CDV36_015951 (Uncharacterized protein); CDV36_015713 (AMP-binding domain-containing protein); CDV36_015345 (Carrier domain-containing protein); CDV36_015300 (Uncharacterized protein); CDV36_014187 (Carrier domain-containing protein); CDV36_012479 (Uncharacterized protein); CDV36_011879 (Uncharacterized protein); CDV36_010536 (Uncharacterized protein); CDV36_007843 (Uncharacterized protein); CDV36_007751 (Carrier domain-containing protein); CDV36_007039 (Uncharacterized protein); CDV36_006612 (Uncharacterized protein); CDV36_005424 (Carrier domain-containing protein); CDV36_004779 (Enniatin synthase); CDV36_004670 (Uncharacterized protein); CDV36_003800 (Uncharacterized protein); CDV36_003779 (Uncharacterized protein); CDV36_003324 (Uncharacterized protein); CDV36_002994 (Uncharacterized protein); CDV36_002921 (Uncharacterized protein); CDV36_002849 (Uncharacterized protein); CDV36_002468 (Uncharacterized protein); CDV36_002199 (Uncharacterized protein); CDV36_001153 (Uncharacterized protein); CDV36_001147 (Uncharacterized protein); CDV36_000253 (AMP-binding domain-containing protein)
Indole alkaloid metabolic process, and Cytochrome P450, E-class, group I: CDV36_016565 (Carrier domain-containing protein); CDV36_016509 (Uncharacterized protein); CDV36_016549 (Condensation domain-containing protein); CDV36_016469 (Uncharacterized protein); CDV36_016446 (Carrier domain-containing protein); CDV36_016413 (Carrier domain-containing protein); CDV36_016082 (Uncharacterized protein); CDV36_015946 (AMP-binding domain-containing protein); CDV36_015951 (Uncharacterized protein); CDV36_015713 (AMP-binding domain-containing protein); CDV36_015345 (Carrier domain-containing protein); CDV36_015300 (Uncharacterized protein); CDV36_014187 (Carrier domain-containing protein); CDV36_012479 (Uncharacterized protein); CDV36_010536 (Uncharacterized protein); CDV36_007751 (Carrier domain-containing protein); CDV36_006612 (Uncharacterized protein); CDV36_005424 (Carrier domain-containing protein); CDV36_004779 (Enniatin synthase); CDV36_004670 (Uncharacterized protein); CDV36_003800 (Uncharacterized protein); CDV36_003779 (Uncharacterized protein); CDV36_002994 (Uncharacterized protein); CDV36_002921 (Uncharacterized protein); CDV36_002468 (Uncharacterized protein); CDV36_002199 (Uncharacterized protein); CDV36_001153 (Uncharacterized protein); CDV36_001147 (Uncharacterized protein); CDV36_000253 (AMP-binding domain-containing protein)
Mixed, incl. Indole alkaloid metabolic process, and Beta-ketoacyl synthase: CDV36_016565 (Carrier domain-containing protein); CDV36_016509 (Uncharacterized protein); CDV36_016549 (Condensation domain-containing protein); CDV36_016469 (Uncharacterized protein); CDV36_016446 (Carrier domain-containing protein); CDV36_016413 (Carrier domain-containing protein); CDV36_016082 (Uncharacterized protein); CDV36_015946 (AMP-binding domain-containing protein); CDV36_015951 (Uncharacterized protein); CDV36_015713 (AMP-binding domain-containing protein); CDV36_015345 (Carrier domain-containing protein); CDV36_015300 (Uncharacterized protein); CDV36_014187 (Carrier domain-containing protein); CDV36_012479 (Uncharacterized protein); CDV36_007751 (Carrier domain-containing protein); CDV36_006612 (Uncharacterized protein); CDV36_005424 (Carrier domain-containing protein); CDV36_004779 (Enniatin synthase); CDV36_004670 (Uncharacterized protein); CDV36_003800 (Uncharacterized protein); CDV36_002994 (Uncharacterized protein); CDV36_002921 (Uncharacterized protein); CDV36_001153 (Uncharacterized protein); CDV36_001147 (Uncharacterized protein)
Indole alkaloid metabolic process, and Beta-ketoacyl synthase: CDV36_016565 (Carrier domain-containing protein); CDV36_016509 (Uncharacterized protein); CDV36_016549 (Condensation domain-containing protein); CDV36_016469 (Uncharacterized protein); CDV36_016446 (Carrier domain-containing protein); CDV36_016413 (Carrier domain-containing protein); CDV36_015946 (AMP-binding domain-containing protein); CDV36_015713 (AMP-binding domain-containing protein); CDV36_015345 (Carrier domain-containing protein); CDV36_014187 (Carrier domain-containing protein); CDV36_012479 (Uncharacterized protein); CDV36_007751 (Carrier domain-containing protein); CDV36_005424 (Carrier domain-containing protein); CDV36_004779 (Enniatin synthase); CDV36_003800 (Uncharacterized protein); CDV36_002994 (Uncharacterized protein); CDV36_001153 (Uncharacterized protein); CDV36_001147 (Uncharacterized protein)
Indole alkaloid metabolic process, and Beta-ketoacyl synthase: CDV36_016565 (Carrier domain-containing protein); CDV36_016509 (Uncharacterized protein); CDV36_016549 (Condensation domain-containing protein); CDV36_016469 (Uncharacterized protein); CDV36_016446 (Carrier domain-containing protein); CDV36_016413 (Carrier domain-containing protein); CDV36_015946 (AMP-binding domain-containing protein); CDV36_014187 (Carrier domain-containing protein); CDV36_007751 (Carrier domain-containing protein); CDV36_005424 (Carrier domain-containing protein); CDV36_004779 (Enniatin synthase); CDV36_002994 (Uncharacterized protein)
Condensation domain: CDV36_016509 (Uncharacterized protein); CDV36_016549 (Condensation domain-containing protein); CDV36_016446 (Carrier domain-containing protein); CDV36_015946 (AMP-binding domain-containing protein); CDV36_004779 (Enniatin synthase)
Indole alkaloid metabolic process, and Beta-ketoacyl synthase: CDV36_016565 (Carrier domain-containing protein); CDV36_016469 (Uncharacterized protein); CDV36_014187 (Carrier domain-containing protein); CDV36_007751 (Carrier domain-containing protein); CDV36_002994 (Uncharacterized protein)
